A KEGG organism pathway
Organism: Planococcus antarcticus (Prokaryotes > Bacteria > Bacilli > Planococcus)
Derived from the reference map by orthology, which does not show that the pathway is active here.

## Reactions
* 2-Oxo-2,3-dihydrofuran-5-acetate => 3-Oxoadipate. 2-Oxo-2,3-dihydrofuran-5-acetate + H2O <=> 3-Oxoadipate (R02991, EC 3.1.1.24). Catalysed by 3-oxoadipate enol-lactonase: BBH88_16830.
* 2-Hydroxymuconate <=> gamma-Oxalocrotonate (R03966, EC 5.3.2.6). Catalysed by 4-oxalocrotonate tautomerase: BBH88_06680.
* 3-Oxoadipyl-CoA => Succinyl-CoA + Acetyl-CoA. Succinyl-CoA + Acetyl-CoA <=> CoA + 3-Oxoadipyl-CoA (R00829, EC 2.3.1.16). Catalysed by acetyl-CoA acyltransferase: BBH88_15420.
* 3-Hydroxypimeloyl-CoA => 3-Oxopimeloyl-CoA. 3-Hydroxypimeloyl-CoA + NAD+ <=> 3-Oxopimeloyl-CoA + NADH + H+ (R05305, EC 1.1.1.35). Catalysed by 3-hydroxyacyl-CoA dehydrogenase: BBH88_15425.
* 3-Oxopimeloyl-CoA => Glutaryl-CoA. 3-Oxopimeloyl-CoA + CoA <=> Glutaryl-CoA + Acetyl-CoA (R05586, EC 2.3.1.16). Catalysed by acetyl-CoA acyltransferase: BBH88_15420.
* Crotonoyl-CoA => (S)-3-Hydroxybutanoyl-CoA. (S)-3-Hydroxybutanoyl-CoA <=> Crotonoyl-CoA + H2O (R03026, EC 4.2.1.17). Catalysed by enoyl-CoA hydratase: BBH88_14125.
* (S)-3-Hydroxybutanoyl-CoA => Acetoacetyl-CoA. (S)-3-Hydroxybutanoyl-CoA + NADP+ <=> Acetoacetyl-CoA + NADPH + H+ (R01976, EC 1.1.1.157). Catalysed by 3-hydroxybutyryl-CoA dehydrogenase: BBH88_06795, BBH88_17160.
* Acetoacetyl-CoA => Acetyl-CoA. 2 Acetyl-CoA <=> CoA + Acetoacetyl-CoA (R00238, EC 2.3.1.16, 2.3.1.9). Catalysed by acetyl-CoA C-acetyltransferase: BBH88_06790, BBH88_09950; acetyl-CoA acyltransferase: BBH88_15420.
* Glutaryl-CoA => Glutaconyl-1-CoA. Glutaryl-CoA + Acceptor <=> Glutaconyl-1-CoA + Reduced acceptor (R05579, EC 1.3.99.32). Catalysed by glutaryl-CoA dehydrogenase (non-decarboxylating): BBH88_17360.

Name of this pathway: Benzoate degradation - Planococcus antarcticus
KEGG pathway pana00362
Class: Metabolism > Xenobiotics biodegradation and metabolism
